# R3hdml
Organism: Mus musculus (translated from human by orthology)
Evidence: text mining, prediction, high-throughput screens or automatic expansion of pathway diagrams; not curated as such by hand
Identifier: A2A5I3
Protein name: Peptidase inhibitor R3HDML

Text-mined or predicted regulation:
1. Transcription factors without a cited paper, each regulates transcription of R3hdml: Cebpa, Ctcf, Hnf4a [PAZAR, DoRothEA confidence D]